RNA biosynthesis > transcriptional regulation > NF-Y transcription factor complex
Zostera marina, MapMan bin assignment (PLAZA 5.0)

Identifier: 15.5.49
Parent bin: RNA biosynthesis > transcriptional regulation
Child terms with annotated genes: RNA biosynthesis > transcriptional regulation > NF-Y transcription factor complex > component NF-YA (4); RNA biosynthesis > transcriptional regulation > NF-Y transcription factor complex > component NF-YB (3); RNA biosynthesis > transcriptional regulation > NF-Y transcription factor complex > component NF-YC (4)

RNA biosynthesis > transcriptional regulation > NF-Y transcription factor complex > component NF-YA (4):
- Zosma05g30210
- Zosma06g26320
- Zosma03g25880
- Zosma03g05370

RNA biosynthesis > transcriptional regulation > NF-Y transcription factor complex > component NF-YB (3):
Zosma03g00080, Zosma04g10150, Zosma01g39080

RNA biosynthesis > transcriptional regulation > NF-Y transcription factor complex > component NF-YC (4):
- Zosma02g03850
- Zosma04g22970
- Zosma05g21790
- Zosma06g16380
